MapMan bin: Polyamine metabolism > spermidine biosynthesis > S-adenosyl methionine decarboxylase
Species: Avicennia marina
Database: MapMan bin assignment (PLAZA 5.0)
Identifier: 8.2.1
Parent bin: Polyamine metabolism > spermidine biosynthesis

Genes assigned to this bin (6):
- MSTRG.3387
- MSTRG.22151
- MSTRG.799
- MSTRG.10026
- MSTRG.23841
- MSTRG.2954
